ABC transporters - Citromicrobium sp. JL477
KEGG pathway cij02010
Organism: Citromicrobium sp. JL477 (Prokaryotes > Bacteria > Alphaproteobacteria > Citromicrobium)
Derived from the reference map by orthology, which does not show that the pathway is active here.
Only part of this genome's gene assignments is listed here.
Class: Environmental Information Processing > Membrane transport

[Interactions and regulation (reference wiring, genes placed by orthology)]
- Orthophosphate is linked to WG74_10240 [pstB] (relation type not given).
- Betaine/Choline/L-Proline is linked to WG74_00375 [opuC] (relation type not given).
- Phospholipid is linked to WG74_07170 [mlaF] (relation type not given).

[Genes]
- WG74_10240: phosphate ABC transporter ATP-binding protein [K02036; EC 7.3.2.1]
- WG74_07170: iron ABC transporter ATP-binding protein [K02065]
- WG74_00375: ABC transporter permease [K05845]
